# Fluorobenzoate degradation - Bradyrhizobium ontarionense
KEGG pathway boy00364
Organism: Bradyrhizobium ontarionense (Prokaryotes > Bacteria > Alphaproteobacteria > Bradyrhizobium)
The steps and any description are KEGG's general ones. This genome's genes are matched to them by orthology.
Only part of this genome's gene assignments is listed here.
Class: Metabolism > Xenobiotics biodegradation and metabolism

[Reactions]
  2-Bromomaleylacetate => 2-Maleylacetate. 2-Bromomaleylacetate + NADH + H+ <=> 2-Maleylacetate + NAD+ + Bromide (R07781, EC 1.3.1.32). Catalysed by maleylacetate reductase: LQG66_31820.
  Bromoxynil => 3,5-Dibromo-4-hydroxybenzamide. Bromoxynil + H2O <=> 3,5-Dibromo-4-hydroxybenzamide (R07780, EC 4.2.1.84). Catalysed by nitrile hydratase subunit alpha: nthA (LQG66_05415); nitrile hydratase subunit beta: nthB (LQG66_05420).
  5-Fluoromuconolactone => 2-Maleylacetate. 5-Fluoromuconolactone + H2O <=> 2-Maleylacetate + Hydrofluoric acid (R08120, EC 3.1.1.45). Catalysed by carboxymethylenebutenolidase: LQG66_14225, LQG66_20380, LQG66_23690.
  4-Fluoromuconolactone => 2-Maleylacetate. 4-Fluoromuconolactone + H2O <=> 2-Maleylacetate + Hydrofluoric acid (R08121, EC 3.1.1.45). Catalysed by carboxymethylenebutenolidase: LQG66_14225, LQG66_20380, LQG66_23690.
